AALP_AA7G264300 targets
Arabis alpina, PlantRegMap

Method: promoter motif matches that lie in conserved elements or pass the FunTFBS conservation filter

Targets with a functional binding site (FunTFBS) (44):
AALP_AA8G015100 AALP_AA2G067100 AALP_AA7G273700 AALP_AA4G147700 AALP_AA6G120600 AALP_AA8G246000 AALP_AA3G321800 AALP_AA1G063000 AALP_AA5G032600 AALP_AA5G266900 AALP_AA4G057000 AALP_AA4G072700 AALP_AA8G363300 AALP_AA5G177100 AALP_AA4G161800 AALP_AA8G249100 AALP_AA1G123500 AALP_AA4G101400 AALP_AA6G256500 AALP_AA7G072700 AALP_AA3G124300 AALP_AA4G231000 AALP_AA3G066400 AALP_AA5G180200 AALP_AA1G009800
AALP_AA6G296500 AALP_AA1G203200 AALP_AA8G295700 AALP_AA3G042300 AALP_AA4G000600 AALP_AA4G182700 AALP_AA4G223800 AALP_AA4G210300 AALP_AA5G029600 AALP_AA3G352100 AALP_AA8G318600 AALP_AA4G174000 AALP_AA4G257900 AALP_AA4G060600 AALP_AA2G072300 AALP_AA8G306800 AALP_AA3G226500 AALP_AA1G245000 AALP_AA3G237500

Targets with a motif in a conserved element (176):
AALP_AA1G021200, AALP_AA1G032300, AALP_AA1G061000, AALP_AA1G116400, AALP_AA1G156200, AALP_AA1G211300, AALP_AA1G226100, AALP_AA1G233400, AALP_AA1G250800, AALP_AA1G256900, AALP_AA1G259900, AALP_AA1G266200, AALP_AA1G325700, AALP_AA2G034300, AALP_AA2G036200, AALP_AA2G069200, AALP_AA2G072500, AALP_AA2G081700, AALP_AA2G104900, AALP_AA2G107300, AALP_AA2G109800, AALP_AA2G116900, AALP_AA2G140200, AALP_AA2G154100, AALP_AA2G167100,
AALP_AA2G186700, AALP_AA2G255300, AALP_AA2G262900, AALP_AA3G010900, AALP_AA3G023200, AALP_AA3G025900, AALP_AA3G029000, AALP_AA3G032000, AALP_AA3G067100, AALP_AA3G082500, AALP_AA3G089000, AALP_AA3G102700, AALP_AA3G111500, AALP_AA3G120300, AALP_AA3G168400, AALP_AA3G205500, AALP_AA3G233400, AALP_AA3G236000, AALP_AA3G243700, AALP_AA3G274900, AALP_AA3G275000, AALP_AA3G303100, AALP_AA3G304300, AALP_AA3G314300, AALP_AA3G331500,
AALP_AA3G346400, AALP_AA3G376500, AALP_AA4G005100, AALP_AA4G007400, AALP_AA4G022800, AALP_AA4G041700, AALP_AA4G083200, AALP_AA4G094900, AALP_AA4G101800, AALP_AA4G111800, AALP_AA4G118600, AALP_AA4G130300, AALP_AA4G139900, AALP_AA4G172200, AALP_AA4G176400, AALP_AA4G178400, AALP_AA4G201200, AALP_AA4G206800, AALP_AA4G210800, AALP_AA4G218400, AALP_AA4G226900, AALP_AA4G250200, AALP_AA4G269900, AALP_AA5G000700, AALP_AA5G035600,
AALP_AA5G037600, AALP_AA5G040400, AALP_AA5G041100, AALP_AA5G059200, AALP_AA5G075400, AALP_AA5G119300, AALP_AA5G120600, AALP_AA5G126400, AALP_AA5G159400, AALP_AA5G160400, AALP_AA5G160500, AALP_AA5G167000, AALP_AA5G171000, AALP_AA5G180000, AALP_AA5G181000, AALP_AA5G183600, AALP_AA5G200300, AALP_AA5G210900, AALP_AA5G214700, AALP_AA5G242400, AALP_AA5G248100, AALP_AA5G265200, AALP_AA5G275600, AALP_AA5G286100, AALP_AA6G024900,
AALP_AA6G092600, AALP_AA6G098700, AALP_AA6G112200, AALP_AA6G114100, AALP_AA6G142700, AALP_AA6G156300, AALP_AA6G162000, AALP_AA6G179900, AALP_AA6G206100, AALP_AA6G228200, AALP_AA6G235200, AALP_AA6G243800, AALP_AA6G253600, AALP_AA6G283500, AALP_AA6G283600, AALP_AA6G295600, AALP_AA6G347200, AALP_AA6G360900, AALP_AA7G001800, AALP_AA7G004300, AALP_AA7G004600, AALP_AA7G005200, AALP_AA7G010900, AALP_AA7G011600, AALP_AA7G019400,
AALP_AA7G048800, AALP_AA7G080200, AALP_AA7G085100, AALP_AA7G088000, AALP_AA7G125600, AALP_AA7G133200, AALP_AA7G142700, AALP_AA7G186700, AALP_AA7G208900, AALP_AA7G219100, AALP_AA7G222400, AALP_AA7G225400, AALP_AA7G251600, AALP_AA7G277200, AALP_AA8G023500, AALP_AA8G086800, AALP_AA8G088400, AALP_AA8G088500, AALP_AA8G095000, AALP_AA8G123300, AALP_AA8G126900, AALP_AA8G131400, AALP_AA8G163200, AALP_AA8G197900, AALP_AA8G198900,
AALP_AA8G202600, AALP_AA8G241800, AALP_AA8G246200, AALP_AA8G291200, AALP_AA8G309000, AALP_AA8G320200, AALP_AA8G328200, AALP_AA8G329700, AALP_AA8G362500, AALP_AA8G368400, AALP_AA8G368500, AALP_AA8G405000, AALP_AA8G411900, AALP_AA8G465200, AALP_AA8G495000, AALP_AA8G495100, AALP_AA8G498000, AALP_AA8G508900, AALP_AA8G509500, AALP_AAs46043U000100, AALP_AAs47561U000100, AALP_AAs47561U000500, AALP_AAs55885U000200, AALP_AAs58241U000100, AALP_AAs73724U000100,
PFP-BETA
